1-deoxy-D-xylulose 5-phosphate biosynthesis in Paramicrobacterium humi

Class: Metabolic intermediate biosynthesis. Proteins placed by automatic annotation (unreviewed entries).

Sub-pathway: 1-deoxy-D-xylulose 5-phosphate from D-glyceraldehyde 3-phosphate and pyruvate
Step 1 of 1: 1-deoxy-D-xylulose-5-phosphate synthase (EC 2.2.1.7). Genes: dxs (SAMN04489806_2856, A0A1H4QLR5)
  D-glyceraldehyde 3-phosphate + pyruvate + H(+) = 1-deoxy-D-xylulose 5-phosphate + CO2 [RHEA:12605]
